Organism: Carpinus fangiana
Source: MapMan bin assignment (PLAZA 5.0)

NADPH-dependent (3):
Cfa022506, Cfa016805, Cfa007113

Ferredoxin-dependent (FTR) complex (2):
Cfa007472, Cfa018663

MapMan bin: Redox homeostasis > thiol-based redox regulation > thioredoxin reductase activities
Identifier: 10.4.1
Parent bin: Redox homeostasis > thiol-based redox regulation
Child terms with annotated genes: Redox homeostasis > thiol-based redox regulation > thioredoxin reductase activities > NADPH-dependent thioredoxin reductase (3); Redox homeostasis > thiol-based redox regulation > thioredoxin reductase activities > ferredoxin-dependent thioredoxin reductase (FTR) complex (2)
